CDP-diacylglycerol biosynthesis in Roseiflexus castenholzii DSM 13941

Class: Phospholipid metabolism. Proteins placed by automatic annotation (unreviewed entries).

Sub-pathway: CDP-diacylglycerol from sn-glycerol 3-phosphate
Step 3 of 3: phosphatidate cytidylyltransferase (EC 2.7.7.41). Genes: Rcas_3930 (A7NQW7)
  a 1,2-diacyl-sn-glycero-3-phosphate + CTP + H(+) = a CDP-1,2-diacyl-sn-glycerol + diphosphate [RHEA:16229]
